Organism: Antrostomus carolinensis. Proteins placed by automatic annotation (unreviewed entries).

Other members. Genes: N321_04994 (A0A094MMM1)

Pathway: dTTP biosynthesis (pyrimidine metabolism) in Antrostomus carolinensis.
